Organism: Saccharomonospora piscinae. Proteins placed by automatic annotation (unreviewed entries).

Sub-pathway: glycine from L-serine
Step 1 of 1: glycine hydroxymethyltransferase (EC 2.1.2.1). Genes: glyA (B1813_21930, A0A1V8ZY31)
  (6R)-5,10-methylene-5,6,7,8-tetrahydrofolate + glycine + H2O = (6S)-5,6,7,8-tetrahydrofolate + L-serine [RHEA:15481]

Pathway: glycine biosynthesis (amino-acid biosynthesis) in Saccharomonospora piscinae.
